Clusters of the STRING functional association network
Organism: Panicum hallii var. hallii
Each line gives the genes, then the name.

GQ55_9G617700, GQ55_9G645900, GQ55_5G100400, GQ55_5G475100, GQ55_3G094000 -> Mixed, incl. Positive regulation of telomere maintenance, and RuvB-like
GQ55_9G089500, GQ55_9G599000, GQ55_6G002400, GQ55_6G097500, GQ55_5G271000, GQ55_5G384100, GQ55_4G012800, GQ55_4G013500, GQ55_4G346100, GQ55_3G146000, GQ55_3G187400, GQ55_2G064700, GQ55_2G101400, GQ55_2G201200, GQ55_2G226800, GQ55_2G412800, GQ55_2G441900, GQ55_1G127400, GQ55_1G346400, GQ55_1G357600 -> Mixed, incl. NuA4 histone acetyltransferase complex, and Histone exchange
GQ55_9G088000, GQ55_9G512000, GQ55_8G226200, GQ55_6G079400, GQ55_1G143900 -> Mixed, incl. Jacalin-like lectin domain, plant, and RNA polymerase II CTD heptapeptide repeat kinase activity
GQ55_9G089500, GQ55_9G599000, GQ55_6G002400, GQ55_6G097500, GQ55_5G384100, GQ55_4G013500, GQ55_4G346100, GQ55_3G187400, GQ55_2G064700, GQ55_2G201200, GQ55_2G412800, GQ55_2G441900, GQ55_1G127400, GQ55_1G346400, GQ55_1G357600 -> Mixed, incl. Swr1 complex, and RNA binding activity-knot of a chromodomain
GQ55_9G599000, GQ55_6G002400, GQ55_3G187400, GQ55_2G412800, GQ55_1G346400 -> Swr1 complex
GQ55_6G097500, GQ55_2G064700, GQ55_2G441900, GQ55_1G127400, GQ55_1G357600 -> RNA binding activity-knot of a chromodomain, and Enhancer of polycomb-like
GQ55_9G602800, GQ55_5G541300, GQ55_4G077900, GQ55_4G078000, GQ55_2G090200 -> SNF2 domain-containing protein CLSY/DRD1, and DNA alkylation
GQ55_9G102700, GQ55_9G167800, GQ55_9G180600, GQ55_9G214700, GQ55_9G346000, GQ55_9G444200, GQ55_9G572300, GQ55_9G651400, GQ55_7G148300, GQ55_6G193300, GQ55_6G195700, GQ55_6G261800, GQ55_5G034800, GQ55_5G067400, GQ55_5G084800, GQ55_5G131700, GQ55_5G131500, GQ55_5G278700, GQ55_5G340900, GQ55_5G431600, GQ55_5G432700, GQ55_5G443700, GQ55_4G006400, GQ55_2G016700, GQ55_2G227400, GQ55_2G227100, GQ55_1G016700, GQ55_1G131700, GQ55_1G263400 -> Mixed, incl. ATP-dependent chromatin remodeler activity, and Protein DEK
GQ55_9G180600, GQ55_9G214700, GQ55_9G346000, GQ55_9G572300, GQ55_6G193300, GQ55_6G195700, GQ55_6G261800, GQ55_5G084800, GQ55_5G443700, GQ55_4G006400, GQ55_2G016700, GQ55_1G016700, GQ55_1G131700 -> Mixed, incl. Nucleotide-excision repair complex, and Transcription-coupled nucleotide-excision repair
GQ55_9G180600, GQ55_9G572300, GQ55_6G193300, GQ55_6G195700, GQ55_6G261800, GQ55_1G016700 -> Mixed, incl. Nucleotide-excision repair complex, and Calcium-binding protein KIC/PBP1/KRP1
GQ55_9G214700, GQ55_9G346000, GQ55_5G084800, GQ55_5G443700, GQ55_1G131700 -> Transcription-coupled nucleotide-excision repair, and Regulation of mitotic recombination
GQ55_9G102700, GQ55_9G167800, GQ55_9G444200, GQ55_9G651400, GQ55_7G148300, GQ55_5G034800, GQ55_5G067400, GQ55_5G278700, GQ55_5G340900, GQ55_5G431600, GQ55_5G432700, GQ55_2G227400, GQ55_1G263400 -> Mixed, incl. Protein DEK, and WSTF/Acf1/Cbp146
GQ55_9G167800, GQ55_7G148300, GQ55_5G278700, GQ55_5G431600, GQ55_2G227400 -> Mixed, incl. WSTF/Acf1/Cbp146, and Protein DEK
GQ55_9G144700, GQ55_8G055100, GQ55_8G250400, GQ55_7G068500, GQ55_6G241700, GQ55_5G186400, GQ55_3G128600, GQ55_3G397300, GQ55_3G398900, GQ55_3G433000, GQ55_1G107900, GQ55_1G306200 -> Mixed, incl. EGF-type aspartate/asparagine hydroxylation site, and Response to cycloheximide
GQ55_8G055100, GQ55_8G250400, GQ55_3G398900, GQ55_1G107900, GQ55_1G306200 -> Mixed, incl. Response to cycloheximide, and EGF domain, unclasssified subfamily
GQ55_9G055100, GQ55_9G106400, GQ55_9G225000, GQ55_5G473200, GQ55_3G026900, GQ55_1G081200 -> Mixed, incl. Probable metalloprotease EGY1-like, and Maintenance of rDNA
GQ55_9G334100, GQ55_8G074800, GQ55_7G056800, GQ55_6G290100, GQ55_5G043700, GQ55_4G158000, GQ55_4G189500, GQ55_3G074700, GQ55_2G056900, GQ55_1G173700, GQ55_1G281400 -> Ribosomal protein L23, and Glycosyl transferase family 41
GQ55_8G074800, GQ55_6G290100, GQ55_5G043700, GQ55_3G074700, GQ55_2G056900, GQ55_1G173700 -> Glycosyl transferase family 41, and Microspherule protein 1
GQ55_9G594600, GQ55_7G155100, GQ55_7G279400, GQ55_7G343500, GQ55_5G486500, GQ55_4G055600, GQ55_2G430100 -> Alfin1-like, PHD finger, and Golgi transport complex
GQ55_7G068500, GQ55_6G241700, GQ55_5G186400, GQ55_3G397300, GQ55_3G433000 -> Mixed, incl. Calmodulin binding protein, C-terminal domain, and Positive regulation of transcription elongation from RNA polymerase II promoter
GQ55_9G009100, GQ55_9G055400, GQ55_9G073700, GQ55_9G075800, GQ55_9G082000, GQ55_9G106500, GQ55_9G142300, GQ55_9G185700, GQ55_9G325800, GQ55_9G345700, GQ55_9G502700, GQ55_9G541900, GQ55_9G543700, GQ55_9G644700, GQ55_8G008800, GQ55_8G051300, GQ55_8G119600, GQ55_8G210300, GQ55_7G020400, GQ55_7G075200, GQ55_7G131500, GQ55_7G183800, GQ55_7G193200, GQ55_7G320400, GQ55_6G134800, GQ55_6G244700, GQ55_5G017500, GQ55_5G022200, GQ55_5G022100, GQ55_5G022400, GQ55_5G082500, GQ55_5G124900, GQ55_5G162400, GQ55_4G098400, GQ55_4G127400, GQ55_3G007800, GQ55_3G007900, GQ55_3G045300, GQ55_3G052900, GQ55_3G106000, GQ55_3G109700, GQ55_3G190300, GQ55_3G251000, GQ55_3G291700, GQ55_3G292100, GQ55_3G418400, GQ55_2G214400, GQ55_2G214300, GQ55_2G377100, GQ55_1G008600, GQ55_1G024000, GQ55_1G031600, GQ55_1G069100, GQ55_1G250000, GQ55_1G282300, GQ55_1G348700 -> Mixed, incl. Glycoside hydrolase family 17, and SWIB/MDM2 domain
GQ55_9G009100, GQ55_9G055400, GQ55_9G073700, GQ55_9G075800, GQ55_9G082000, GQ55_9G106500, GQ55_9G142300, GQ55_9G185700, GQ55_9G325800, GQ55_9G345700, GQ55_9G502700, GQ55_9G541900, GQ55_9G543700, GQ55_9G644700, GQ55_8G008800, GQ55_8G051300, GQ55_8G119600, GQ55_8G210300, GQ55_7G020400, GQ55_7G075200, GQ55_7G131500, GQ55_7G183800, GQ55_7G320400, GQ55_6G134800, GQ55_6G244700, GQ55_5G017500, GQ55_5G022200, GQ55_5G022100, GQ55_5G022400, GQ55_5G082500, GQ55_5G124900, GQ55_5G162400, GQ55_4G098400, GQ55_4G127400, GQ55_3G045300, GQ55_3G052900, GQ55_3G106000, GQ55_3G109700, GQ55_3G190300, GQ55_3G251000, GQ55_3G291700, GQ55_3G292100, GQ55_3G418400, GQ55_2G377100, GQ55_1G008600, GQ55_1G024000, GQ55_1G031600, GQ55_1G069100, GQ55_1G250000, GQ55_1G282300, GQ55_1G348700 -> Glycoside hydrolase family 17, and SWIB/MDM2 domain
GQ55_9G055400, GQ55_9G073700, GQ55_9G075800, GQ55_9G082000, GQ55_9G106500, GQ55_9G142300, GQ55_9G185700, GQ55_9G325800, GQ55_9G502700, GQ55_9G541900, GQ55_9G543700, GQ55_9G644700, GQ55_8G008800, GQ55_8G051300, GQ55_8G119600, GQ55_8G210300, GQ55_7G020400, GQ55_7G075200, GQ55_7G183800, GQ55_7G320400, GQ55_6G134800, GQ55_6G244700, GQ55_5G017500, GQ55_5G022200, GQ55_5G022100, GQ55_5G022400, GQ55_5G082500, GQ55_5G162400, GQ55_4G098400, GQ55_3G045300, GQ55_3G052900, GQ55_3G106000, GQ55_3G109700, GQ55_3G190300, GQ55_3G251000, GQ55_3G291700, GQ55_3G292100, GQ55_3G418400, GQ55_2G377100, GQ55_1G008600, GQ55_1G024000, GQ55_1G031600, GQ55_1G069100, GQ55_1G250000, GQ55_1G282300, GQ55_1G348700 -> SWIB/MDM2 domain, and Glycoside hydrolase family 17
GQ55_9G055400, GQ55_9G073700, GQ55_9G075800, GQ55_9G082000, GQ55_9G106500, GQ55_9G142300, GQ55_9G185700, GQ55_9G644700, GQ55_8G051300, GQ55_8G119600, GQ55_8G210300, GQ55_7G020400, GQ55_7G075200, GQ55_7G183800, GQ55_7G320400, GQ55_6G134800, GQ55_6G244700, GQ55_5G022200, GQ55_5G022100, GQ55_5G022400, GQ55_5G162400, GQ55_4G098400, GQ55_3G045300, GQ55_3G052900, GQ55_3G106000, GQ55_3G109700, GQ55_3G190300, GQ55_3G251000, GQ55_3G291700, GQ55_3G292100, GQ55_3G418400, GQ55_2G377100, GQ55_1G024000, GQ55_1G069100, GQ55_1G282300, GQ55_1G348700 -> Mixed, incl. SWIB/MDM2 domain, and SMARCC, C-terminal
GQ55_9G055400, GQ55_9G073700, GQ55_9G075800, GQ55_9G082000, GQ55_9G106500, GQ55_9G142300, GQ55_9G185700, GQ55_9G644700, GQ55_8G051300, GQ55_8G210300, GQ55_7G020400, GQ55_7G075200, GQ55_7G183800, GQ55_7G320400, GQ55_6G134800, GQ55_6G244700, GQ55_5G022200, GQ55_5G022400, GQ55_5G162400, GQ55_3G045300, GQ55_3G052900, GQ55_3G106000, GQ55_3G109700, GQ55_3G251000, GQ55_3G291700, GQ55_3G292100, GQ55_2G377100, GQ55_1G024000, GQ55_1G069100, GQ55_1G282300, GQ55_1G348700 -> Mixed, incl. SWIB/MDM2 domain, and SMARCC, C-terminal
GQ55_9G055400, GQ55_9G082000, GQ55_9G106500, GQ55_9G142300, GQ55_9G185700, GQ55_9G644700, GQ55_8G051300, GQ55_7G020400, GQ55_7G075200, GQ55_7G183800, GQ55_7G320400, GQ55_6G134800, GQ55_6G244700, GQ55_5G162400, GQ55_3G045300, GQ55_3G052900, GQ55_3G106000, GQ55_3G109700, GQ55_3G251000, GQ55_3G291700, GQ55_3G292100, GQ55_2G377100, GQ55_1G024000, GQ55_1G069100, GQ55_1G282300, GQ55_1G348700 -> Mixed, incl. SWIB/MDM2 domain, and SMARCC, C-terminal
GQ55_9G082000, GQ55_9G106500, GQ55_9G185700, GQ55_9G644700, GQ55_8G051300, GQ55_7G020400, GQ55_7G075200, GQ55_7G183800, GQ55_7G320400, GQ55_6G134800, GQ55_5G162400, GQ55_3G045300, GQ55_3G052900, GQ55_3G106000, GQ55_3G109700, GQ55_3G251000, GQ55_2G377100, GQ55_1G024000, GQ55_1G069100, GQ55_1G282300, GQ55_1G348700 -> SWIB/MDM2 domain, and SMARCC, C-terminal
GQ55_9G082000, GQ55_9G106500, GQ55_9G185700, GQ55_9G644700, GQ55_8G051300, GQ55_7G020400, GQ55_7G183800, GQ55_5G162400, GQ55_3G045300, GQ55_3G052900, GQ55_3G106000, GQ55_3G109700, GQ55_2G377100, GQ55_1G069100, GQ55_1G282300, GQ55_1G348700 -> SMARCC, C-terminal, and SWIB/MDM2 domain
GQ55_9G082000, GQ55_9G644700, GQ55_7G020400, GQ55_7G183800, GQ55_3G045300, GQ55_3G052900, GQ55_3G106000, GQ55_3G109700, GQ55_1G069100, GQ55_1G282300, GQ55_1G348700 -> SWI/SNF complex, and Plus-3 domain
GQ55_3G045300, GQ55_3G106000, GQ55_1G069100, GQ55_1G282300, GQ55_1G348700 -> SWI/SNF complex
GQ55_9G218200, GQ55_8G035900, GQ55_4G037900, GQ55_4G370700, GQ55_3G037400, GQ55_3G395800, GQ55_3G398200 -> Mixed, incl. Kinase associated domain 1 (KA1), and Tyrosine kinase, catalytic domain
GQ55_9G325800, GQ55_9G502700, GQ55_9G541900, GQ55_5G017500, GQ55_1G008600, GQ55_1G031600 -> Mixed, incl. ICln, and Bromodomain
GQ55_9G011800, GQ55_9G034900, GQ55_9G092800, GQ55_9G184000, GQ55_9G300100, GQ55_9G304700, GQ55_9G307200, GQ55_9G351100, GQ55_9G431500, GQ55_9G482800, GQ55_9G540600, GQ55_9G577800, GQ55_9G594100, GQ55_8G026800, GQ55_7G100800, GQ55_7G100700, GQ55_7G116300, GQ55_7G206400, GQ55_7G334100, GQ55_6G035900, GQ55_6G036400, GQ55_6G038200, GQ55_6G273900, GQ55_5G004100, GQ55_5G045800, GQ55_5G084400, GQ55_5G093500, GQ55_5G141800, GQ55_5G198100, GQ55_5G204900, GQ55_5G224500, GQ55_5G296500, GQ55_5G342900, GQ55_4G013100, GQ55_4G067700, GQ55_4G069700, GQ55_4G299000, GQ55_4G323300, GQ55_3G073300, GQ55_3G081500, GQ55_3G083800, GQ55_3G109900, GQ55_3G119600, GQ55_3G154800, GQ55_3G183700, GQ55_3G183600, GQ55_3G183800, GQ55_3G206900, GQ55_3G283000, GQ55_3G297500, GQ55_3G361700, GQ55_3G446700, GQ55_2G090400, GQ55_2G251900, GQ55_2G263300, GQ55_2G335400, GQ55_1G021300, GQ55_1G102900, GQ55_1G353100 -> RNA Polymerase II Promoter Escape
GQ55_9G011800, GQ55_9G034900, GQ55_9G092800, GQ55_9G184000, GQ55_9G300100, GQ55_9G304700, GQ55_9G307200, GQ55_9G351100, GQ55_9G431500, GQ55_9G540600, GQ55_9G577800, GQ55_9G594100, GQ55_8G026800, GQ55_7G100800, GQ55_7G116300, GQ55_7G206400, GQ55_7G334100, GQ55_6G035900, GQ55_6G036400, GQ55_6G273900, GQ55_5G004100, GQ55_5G084400, GQ55_5G093500, GQ55_5G141800, GQ55_5G198100, GQ55_5G204900, GQ55_5G224500, GQ55_5G296500, GQ55_5G342900, GQ55_4G013100, GQ55_4G067700, GQ55_4G069700, GQ55_4G299000, GQ55_4G323300, GQ55_3G073300, GQ55_3G081500, GQ55_3G083800, GQ55_3G109900, GQ55_3G119600, GQ55_3G154800, GQ55_3G183700, GQ55_3G183600, GQ55_3G206900, GQ55_3G283000, GQ55_3G297500, GQ55_3G361700, GQ55_3G446700, GQ55_2G090400, GQ55_2G251900, GQ55_2G263300, GQ55_2G335400, GQ55_1G021300, GQ55_1G102900, GQ55_1G353100 -> Transcription initiation from RNA polymerase II promoter, and Transcription factor TFIIH holo complex
GQ55_9G092800, GQ55_9G184000, GQ55_9G307200, GQ55_9G351100, GQ55_9G431500, GQ55_9G540600, GQ55_8G026800, GQ55_7G206400, GQ55_6G273900, GQ55_5G084400, GQ55_5G093500, GQ55_5G204900, GQ55_5G224500, GQ55_5G296500, GQ55_5G342900, GQ55_4G067700, GQ55_4G069700, GQ55_4G299000, GQ55_4G323300, GQ55_3G081500, GQ55_3G109900, GQ55_3G154800, GQ55_3G206900, GQ55_3G283000, GQ55_3G361700, GQ55_3G446700, GQ55_2G090400, GQ55_2G251900, GQ55_2G263300, GQ55_1G021300, GQ55_1G102900, GQ55_1G353100 -> Transcription initiation from RNA polymerase II promoter, and Transcription factor TFIIH holo complex
GQ55_9G092800, GQ55_9G184000, GQ55_9G307200, GQ55_9G351100, GQ55_9G540600, GQ55_8G026800, GQ55_7G206400, GQ55_5G204900, GQ55_5G224500, GQ55_5G296500, GQ55_5G342900, GQ55_4G069700, GQ55_4G299000, GQ55_4G323300, GQ55_3G081500, GQ55_3G109900, GQ55_3G206900, GQ55_3G283000, GQ55_3G361700, GQ55_2G251900, GQ55_2G263300, GQ55_1G021300, GQ55_1G102900 -> Transcription initiation from RNA polymerase II promoter, and Transcription factor TFIIH holo complex
GQ55_9G092800, GQ55_9G184000, GQ55_9G307200, GQ55_8G026800, GQ55_7G206400, GQ55_5G204900, GQ55_5G224500, GQ55_5G296500, GQ55_5G342900, GQ55_4G069700, GQ55_4G323300, GQ55_3G109900, GQ55_3G206900, GQ55_3G283000, GQ55_3G361700, GQ55_2G251900, GQ55_2G263300, GQ55_1G021300 -> Transcription factor TFIID complex, and Transcription factor TFIIH holo complex
GQ55_9G092800, GQ55_7G206400, GQ55_5G204900, GQ55_5G224500, GQ55_5G296500, GQ55_5G342900, GQ55_4G069700, GQ55_3G109900, GQ55_3G283000, GQ55_3G361700, GQ55_2G251900, GQ55_2G263300, GQ55_1G021300 -> Transcription factor TFIID complex, and Transcription factor TFIIK complex
GQ55_5G204900, GQ55_5G224500, GQ55_5G296500, GQ55_5G342900, GQ55_4G069700, GQ55_2G251900, GQ55_2G263300 -> Transcription factor TFIID complex
GQ55_9G092800, GQ55_7G206400, GQ55_3G109900, GQ55_3G283000, GQ55_3G361700, GQ55_1G021300 -> Transcription factor TFIIK complex, and Transcription factor TFIIH core complex
